Protein homeostasis > ubiquitin-proteasome system > 26S proteasome > 20S core particle > alpha-type components > component alpha type-2
Arabidopsis thaliana, MapMan bin assignment (MapMan store resource 532)

Identifier: 19.2.5.1.1.2
Parent bin: Protein homeostasis > ubiquitin-proteasome system > 26S proteasome > 20S core particle > alpha-type components

Genes assigned to this bin (2):
- AT1G79210 (N-terminal nucleophile aminohydrolases (Ntn hydrolases) superfamily protein)
- PAB1
